A KEGG organism pathway
Organism: Rothia amarae (Prokaryotes > Bacteria > Actinomycetota > Rothia)
The steps and any description are KEGG's general ones. This genome's genes are matched to them by orthology.

## Reaction sequence 1
Step 1: alpha-D-Glucose => alpha-D-Glucose 6-phosphate. Polyphosphate + alpha-D-Glucose <=> Polyphosphate + alpha-D-Glucose 6-phosphate (R02189, EC 2.7.1.63). Catalysed by polyphosphate glucokinase: IDM48_07125.
Step 2: alpha-D-Glucose 6-phosphate <=> D-Fructose 6-phosphate (R13199, EC 5.3.1.9). Catalysed by glucose-6-phosphate isomerase: pgi (IDM48_03730).
Step 3: D-Fructose 6-phosphate => D-Fructose 1,6-bisphosphate. ATP + D-Fructose 6-phosphate <=> ADP + D-Fructose 1,6-bisphosphate (R00756, EC 2.7.1.11). Catalysed by ATP-dependent phosphofructokinase / diphosphate-dependent phosphofructokinase: IDM48_02900.
Step 4: D-Fructose 1,6-bisphosphate <=> Glycerone phosphate + D-Glyceraldehyde 3-phosphate (R01068, EC 4.1.2.13). Catalysed by fructose-bisphosphate aldolase, class II: fbaA (IDM48_01310).
Step 5: Glycerone phosphate <=> D-Glyceraldehyde 3-phosphate. D-Glyceraldehyde 3-phosphate <=> Glycerone phosphate (R01015, EC 5.3.1.1). Catalysed by triosephosphate isomerase (TIM): IDM48_06495.
Step 6: D-Glyceraldehyde 3-phosphate <=> 3-Phospho-D-glyceroyl phosphate. D-Glyceraldehyde 3-phosphate + Orthophosphate + NAD+ <=> 3-Phospho-D-glyceroyl phosphate + NADH + H+ (R01061, EC 1.2.1.12). Catalysed by glyceraldehyde 3-phosphate dehydrogenase (phosphorylating): IDM48_01170, gap (IDM48_06505).
Step 7: 3-Phospho-D-glyceroyl phosphate <=> 3-Phospho-D-glycerate. ATP + 3-Phospho-D-glycerate <=> ADP + 3-Phospho-D-glyceroyl phosphate (R01512, EC 2.7.2.3). Catalysed by phosphoglycerate kinase: IDM48_06500.
Step 8: 3-Phospho-D-glycerate <=> 2-Phospho-D-glycerate. 2-Phospho-D-glycerate <=> 3-Phospho-D-glycerate (R01518, EC 5.4.2.11). Catalysed by 2,3-bisphosphoglycerate-dependent phosphoglycerate mutase: IDM48_09535.
Step 9: 2-Phospho-D-glycerate <=> Phosphoenolpyruvate. 2-Phospho-D-glycerate <=> Phosphoenolpyruvate + H2O (R00658, EC 4.2.1.11). Catalysed by enolase 1/2/3: eno (IDM48_09010).
Step 10: Phosphoenolpyruvate => Pyruvate. ATP + Pyruvate <=> ADP + Phosphoenolpyruvate (R00200, EC 2.7.1.40). Catalysed by pyruvate kinase: pyk (IDM48_06695).

## Reaction sequence 2
Step 1: Oxaloacetate => Phosphoenolpyruvate. GTP + Oxaloacetate <=> GDP + Phosphoenolpyruvate + CO2 (R00431, EC 4.1.1.32). Catalysed by phosphoenolpyruvate carboxykinase (GTP): IDM48_09620. Alternatively: ITP + Oxaloacetate <=> IDP + Phosphoenolpyruvate + CO2 (R00726, EC 4.1.1.32). Catalysed by phosphoenolpyruvate carboxykinase (GTP): IDM48_09620.
Step 2: Phosphoenolpyruvate <=> 2-Phospho-D-glycerate. Reaction R00658 (eno), as in step 9 of reaction sequence 1.
Step 3: 2-Phospho-D-glycerate <=> 3-Phospho-D-glycerate. Reaction R01518 (IDM48_09535), as in step 8 of reaction sequence 1.
Step 4: 3-Phospho-D-glycerate <=> 3-Phospho-D-glyceroyl phosphate. Reaction R01512 (IDM48_06500), as in step 7 of reaction sequence 1.
Step 5: 3-Phospho-D-glyceroyl phosphate <=> D-Glyceraldehyde 3-phosphate. Reaction R01061 (IDM48_01170, gap), as in step 6 of reaction sequence 1.
Step 6: D-Glyceraldehyde 3-phosphate <=> Glycerone phosphate. Reaction R01015 (IDM48_06495), as in step 5 of reaction sequence 1.
Step 7: Glycerone phosphate + D-Glyceraldehyde 3-phosphate <=> D-Fructose 1,6-bisphosphate. Reaction R01068 (fbaA), as in step 4 of reaction sequence 1.
Step 8: D-Fructose 1,6-bisphosphate => D-Fructose 6-phosphate. D-Fructose 1,6-bisphosphate + H2O <=> D-Fructose 6-phosphate + Orthophosphate (R00762, EC 3.1.3.11). Catalysed by fructose-1,6-bisphosphatase II: glpX (IDM48_08885).

## Reaction sequence 3
Step 1: Pyruvate + Thiamin diphosphate => 2-(alpha-Hydroxyethyl)thiamine diphosphate. Pyruvate + Thiamin diphosphate <=> 2-(alpha-Hydroxyethyl)thiamine diphosphate + CO2 (R00014, EC 1.2.4.1). Catalysed by pyruvate dehydrogenase E1 component: aceE (IDM48_05355).
Step 2: 2-(alpha-Hydroxyethyl)thiamine diphosphate + Enzyme N6-(lipoyl)lysine <=> [Dihydrolipoyllysine-residue acetyltransferase] S-acetyldihydrolipoyllysine + Thiamin diphosphate (R03270, EC 1.2.4.1). Catalysed by pyruvate dehydrogenase E1 component: aceE.
Step 3: [Dihydrolipoyllysine-residue acetyltransferase] S-acetyldihydrolipoyllysine <=> Acetyl-CoA + Enzyme N6-(dihydrolipoyl)lysine. Acetyl-CoA + Enzyme N6-(dihydrolipoyl)lysine <=> CoA + [Dihydrolipoyllysine-residue acetyltransferase] S-acetyldihydrolipoyllysine (R02569, EC 2.3.1.12). Catalysed by pyruvate dehydrogenase E2 component (dihydrolipoyllysine-residue acetyltransferase): sucB (IDM48_07045).
  Alternative to steps 1-3: Pyruvate => Acetyl-CoA. Pyruvate + CoA + NAD+ <=> Acetyl-CoA + CO2 + NADH + H+ (R00209, EC 1.2.1.104). Catalysed by pyruvate dehydrogenase E1 component: aceE; dihydrolipoyl dehydrogenase: lpdA (IDM48_07040); pyruvate dehydrogenase E2 component (dihydrolipoyllysine-residue acetyltransferase): sucB.
Step 4: Enzyme N6-(dihydrolipoyl)lysine <=> Enzyme N6-(lipoyl)lysine. Enzyme N6-(dihydrolipoyl)lysine + NAD+ <=> Enzyme N6-(lipoyl)lysine + NADH + H+ (R07618, EC 1.8.1.4). Catalysed by dihydrolipoyl dehydrogenase: lpdA.

## Further reactions
  beta-D-Glucose => beta-D-Glucose 6-phosphate. Polyphosphate + beta-D-Glucose <=> Polyphosphate + beta-D-Glucose 6-phosphate (R02187, EC 2.7.1.63). Catalysed by polyphosphate glucokinase: IDM48_07125.
  alpha-D-Glucose 6-phosphate <=> beta-D-Glucose 6-phosphate (R02739, EC 5.3.1.9). Catalysed by glucose-6-phosphate isomerase: pgi.
  alpha-D-Glucose 6-phosphate <=> beta-D-Fructose 6-phosphate (R02740, EC 5.3.1.9). Catalysed by glucose-6-phosphate isomerase: pgi.
  D-Fructose 6-phosphate <=> D-Fructose 1,6-bisphosphate. Diphosphate + D-Fructose 6-phosphate <=> Orthophosphate + D-Fructose 1,6-bisphosphate (R00764, EC 2.7.1.90). Catalysed by ATP-dependent phosphofructokinase / diphosphate-dependent phosphofructokinase: IDM48_02900.
  Acetate => Acetyl-CoA. ATP + Acetate + CoA <=> AMP + Diphosphate + Acetyl-CoA (R00235, EC 6.2.1.1). Catalysed by acetyl-CoA synthetase: acs (IDM48_02475).
  (S)-Lactate <=> Pyruvate. (S)-Lactate + NAD+ <=> Pyruvate + NADH + H+ (R00703, EC 1.1.1.27). Catalysed by L-lactate dehydrogenase: IDM48_06315.
  Ethanol <=> Acetaldehyde. Ethanol + NADP+ <=> Acetaldehyde + NADPH + H+ (R00746, EC 1.1.1.2). Catalysed by alcohol dehydrogenase (NADP+): IDM48_11100.
  D-Glucose => alpha-D-Glucose 6-phosphate. Protein N(pi)-phospho-L-histidine + D-Glucose <=> Protein histidine + alpha-D-Glucose 6-phosphate (R02738, EC 2.7.1.199). Catalysed by sugar PTS system EIIA component: IDM48_02950.
  Salicin => Salicin 6-phosphate. Protein N(pi)-phospho-L-histidine + Salicin <=> Protein histidine + Salicin 6-phosphate (R04394, EC 2.7.1.-). Catalysed by sugar PTS system EIIA component: IDM48_02950.
  Salicin 6-phosphate => beta-D-Glucose 6-phosphate. Salicin 6-phosphate + H2O <=> Salicyl alcohol + beta-D-Glucose 6-phosphate (R05134, EC 3.2.1.86). Catalysed by 6-phospho-beta-glucosidase: IDM48_07505.
  Arbutin => Arbutin 6-phosphate. Protein N(pi)-phospho-L-histidine + Arbutin <=> Protein histidine + Arbutin 6-phosphate (R05132, EC 2.7.1.-). Catalysed by sugar PTS system EIIA component: IDM48_02950.
  Arbutin 6-phosphate => beta-D-Glucose 6-phosphate. Arbutin 6-phosphate + H2O <=> Hydroquinone + beta-D-Glucose 6-phosphate (R05133, EC 3.2.1.86). Catalysed by 6-phospho-beta-glucosidase: IDM48_07505.

## Compounds on the reference map, across all species
Pyruvate; Acetyl-CoA; D-Glucose; Acetate; Oxaloacetate; Thiamin diphosphate; Phosphoenolpyruvate; Acetaldehyde; D-Fructose 6-phosphate; D-Glucose 1-phosphate; Glycerone phosphate; D-Glyceraldehyde 3-phosphate; (S)-Lactate; 3-Phospho-D-glycerate; beta-D-Glucose; 3-Phospho-D-glyceroyl phosphate; alpha-D-Glucose; D-Fructose 1,6-bisphosphate; Ethanol; 2-Phospho-D-glycerate; alpha-D-Glucose 6-phosphate; 2,3-Bisphospho-D-glycerate; beta-D-Glucose 6-phosphate; Salicin; 2-(alpha-Hydroxyethyl)thiamine diphosphate; Arbutin; Arbutin 6-phosphate; Salicin 6-phosphate; Enzyme N6-(lipoyl)lysine; Enzyme N6-(dihydrolipoyl)lysine; [Dihydrolipoyllysine-residue acetyltransferase] S-acetyldihydrolipoyllysine

The pathway described above: Glycolysis / Gluconeogenesis - Rothia amarae
KEGG pathway rama00010
Class: Metabolism > Carbohydrate metabolism

Glycolysis is the process of converting glucose into pyruvate and generating small amounts of ATP (energy) and NADH (reducing power). It is a central pathway that produces important precursor metabolites: six-carbon compounds of glucose-6P and fructose-6P and three-carbon compounds of glycerone-P, glyceraldehyde-3P, glycerate-3P, phosphoenolpyruvate, and pyruvate. Acetyl-CoA, another important precursor metabolite, is produced by oxidative decarboxylation of pyruvate. When the enzyme genes of this pathway are examined in completely sequenced genomes, the reaction steps of three-carbon compounds from glycerone-P to pyruvate form a conserved core module, which is found in almost all organisms and which sometimes contains operon structures in bacterial genomes. Gluconeogenesis is a synthesis pathway of glucose from noncarbohydrate precursors. It is essentially a reversal of glycolysis with minor variations of alternative paths.

## Modules complete in this genome
  Glycolysis, core module involving three-carbon compounds (M00002)
  Gluconeogenesis, oxaloacetate => fructose-6P (M00003)
  Glycolysis (Embden-Meyerhof pathway), glucose => pyruvate (M00001)
  Pyruvate oxidation, pyruvate => acetyl-CoA (M00307)

## Related pathways
  Citrate cycle (TCA cycle); Pentose phosphate pathway; Starch and sucrose metabolism; Pyruvate metabolism; Propanoate metabolism; Carbon fixation by Calvin cycle
